Organism: Alkalilimnicola ehrlichii MLHE-1. Proteins placed by automatic annotation (unreviewed entries).

Sub-pathway: D-glyceraldehyde 3-phosphate and beta-D-fructose 6-phosphate from D-ribose 5-phosphate and D-xylulose 5-phosphate (non-oxidative stage)
Step 2 of 3: transaldolase (EC 2.2.1.2). Genes: tal (Mlg_0221, Q0AC61)
  D-sedoheptulose 7-phosphate + D-glyceraldehyde 3-phosphate = D-erythrose 4-phosphate + beta-D-fructose 6-phosphate [RHEA:17053]

Pathway: pentose phosphate pathway (carbohydrate degradation) in Alkalilimnicola ehrlichii MLHE-1.
